RNA polymerase in Acidibrevibacterium fodinaquatile G45-3

Genome GCF_003352165.1 (Alphaproteobacteria); 7 of 16 orthologous groups present.

- RpoA, DNA-directed RNA polymerase, alpha subunit/40 kD subunit (COG0202): DEF76_RS05630 (WP_114913695.1, 339 aa)
- RpoB, DNA-directed RNA polymerase, beta subunit/140 kD subunit (COG0085): DEF76_RS05475 (WP_114911457.1, 1395 aa)
- RpoC, DNA-directed RNA polymerase, beta' subunit/160 kD subunit (COG0086): DEF76_RS05480 (WP_114911458.1, 1386 aa)
- RpoD, DNA-directed RNA polymerase, sigma subunit (sigma70/sigma32) (COG0568): DEF76_RS09440 (WP_114912123.1, 297 aa), DEF76_RS10930 (WP_114912357.1, 650 aa)
- RpoE, DNA-directed RNA polymerase specialized sigma subunit, sigma24 family (COG1595): DEF76_RS06455 (WP_240319126.1, 210 aa), DEF76_RS07760 (WP_114911841.1, 197 aa)
- RpoN, DNA-directed RNA polymerase specialized sigma subunit, sigma54 homolog (COG1508): DEF76_RS08080 (WP_114911897.1, 509 aa)
- RpoZ, DNA-directed RNA polymerase, subunit K/omega (COG1758): DEF76_RS17420 (WP_114913374.1, 135 aa)
Not found in this genome: RpoE (COG3343), RpoEps (COG5503), RpoF (COG1460), FliA (COG1191), RPB5 (COG2012), RPB7 (COG1095), RPB9 (COG1594), RPB11 (COG1761), RPC10 (COG1996)
